A KEGG organism pathway
Organism: Kinneretia aquatilis (Prokaryotes > Bacteria > Betaproteobacteria > Roseateles)
Genes are placed on KEGG's reference pathway by orthology. The organism may not use every step.

[Reaction sequence 1 (genes listed for only part of it)]
1. Acetyl-CoA <=> Acetoacetyl-CoA. 2 Acetyl-CoA <=> CoA + Acetoacetyl-CoA (R00238, EC 2.3.1.9). Catalysed by acetyl-CoA C-acetyltransferase: K9V56_006475, K9V56_019520.
2. Acetoacetyl-CoA + Acetyl-CoA => (S)-3-Hydroxy-3-methylglutaryl-CoA. Reaction R01978. No gene is listed for this step.
3. (S)-3-Hydroxy-3-methylglutaryl-CoA => Acetoacetate + Acetyl-CoA. (S)-3-Hydroxy-3-methylglutaryl-CoA <=> Acetyl-CoA + Acetoacetate (R01360, EC 4.1.3.4). Catalysed by hydroxymethylglutaryl-CoA lyase: K9V56_008435.
4. Acetoacetate <=> (R)-3-Hydroxybutanoate. (R)-3-Hydroxybutanoate + NAD+ <=> Acetoacetate + NADH + H+ (R01361, EC 1.1.1.30). Catalysed by 3-hydroxybutyrate dehydrogenase: K9V56_014580.
5. From the product of step 3: Acetoacetate => Acetone. Reaction R01366. No gene is listed for this step.

[Further reactions]
  Succinate semialdehyde => Succinate. Succinate semialdehyde + NAD+ + H2O <=> Succinate + NADH + H+ (R00713, EC 1.2.1.16). Catalysed by succinate-semialdehyde dehydrogenase / glutarate-semialdehyde dehydrogenase: K9V56_008065.
  Succinate semialdehyde => Succinate. Succinate semialdehyde + NADP+ + H2O <=> Succinate + NADPH + H+ (R00714, EC 1.2.1.16, 1.2.1.79). Catalysed by succinate-semialdehyde dehydrogenase / glutarate-semialdehyde dehydrogenase: K9V56_008065.
  Acetoacetate <=> Acetoacetyl-CoA. Succinyl-CoA + Acetoacetate <=> Succinate + Acetoacetyl-CoA (R00410, EC 2.8.3.5). Catalysed by 3-oxoacid CoA-transferase subunit A: K9V56_013290; 3-oxoacid CoA-transferase subunit B: K9V56_013285.
  Succinate <=> Fumarate. Quinone + Succinate <=> Hydroquinone + Fumarate (R02164, EC 1.3.5.1). Catalysed by succinate dehydrogenase flavoprotein subunit: sdhA (K9V56_010385); succinate dehydrogenase iron-sulfur subunit: K9V56_010390; succinate dehydrogenase cytochrome b subunit: sdhC (K9V56_010375); succinate dehydrogenase membrane anchor subunit: sdhD (K9V56_010380).
  Pyruvate => (S)-2-Acetolactate. (S)-2-Acetolactate + CO2 <=> 2 Pyruvate (R00226, EC 2.2.1.6). Catalysed by acetolactate synthase I/II/III large subunit: K9V56_007385, ilvB (K9V56_009675), K9V56_014715; acetolactate synthase I/III small subunit: ilvN (K9V56_007390).
  Butanoyl-CoA => Crotonoyl-CoA. Butanoyl-CoA + FAD <=> FADH2 + Crotonoyl-CoA (R01175, EC 1.3.8.1). Catalysed by butyryl-CoA dehydrogenase: K9V56_019350.
  Crotonoyl-CoA <=> (S)-3-Hydroxybutanoyl-CoA. (S)-3-Hydroxybutanoyl-CoA <=> Crotonoyl-CoA + H2O (R03026, EC 4.2.1.17). Catalysed by enoyl-CoA hydratase: K9V56_016905.
  (S)-3-Hydroxybutanoyl-CoA <=> Acetoacetyl-CoA. (S)-3-Hydroxybutanoyl-CoA + NAD+ <=> Acetoacetyl-CoA + NADH + H+ (R01975, EC 1.1.1.35). Catalysed by 3-hydroxyacyl-CoA dehydrogenase: K9V56_005335, K9V56_006710.
  (S)-3-Hydroxybutanoyl-CoA <=> Acetoacetyl-CoA. (S)-3-Hydroxybutanoyl-CoA + NADP+ <=> Acetoacetyl-CoA + NADPH + H+ (R01976, EC 1.1.1.157). Catalysed by 3-hydroxybutyryl-CoA dehydrogenase: K9V56_020515.
  (R)-3-Hydroxybutanoyl-CoA <=> Acetoacetyl-CoA. (R)-3-Hydroxybutanoyl-CoA + NADP+ <=> Acetoacetyl-CoA + NADPH + H+ (R01977, EC 1.1.1.36). Catalysed by acetoacetyl-CoA reductase: phbB (K9V56_006480).
  (R)-3-Hydroxybutanoyl-CoA <=> Poly-beta-hydroxybutyrate. n (R)-3-Hydroxybutanoyl-CoA <=> Poly-beta-hydroxybutyrate + n CoA (R04254, EC 2.3.1.304). Catalysed by poly[(R)-3-hydroxyalkanoate] polymerase subunit PhaC: phaC (K9V56_006470).
  Poly-beta-hydroxybutyrate <=> (R)-3-((R)-3-Hydroxybutanoyloxy)butanoate. Poly-beta-hydroxybutyrate + H2O <=> Poly[(R)-3-hydroxybutanoate]x + (R)-3-((R)-3-Hydroxybutanoyloxy)butanoate (R05118, EC 3.1.1.75). Catalysed by poly(3-hydroxybutyrate) depolymerase: phaZ (K9V56_012510).
  4-Hydroxybutanoic acid <=> Succinate semialdehyde. 4-Hydroxybutanoic acid + NAD+ <=> Succinate semialdehyde + NADH + H+ (R01644, EC 1.1.1.61). Catalysed by 4-hydroxybutyrate dehydrogenase: K9V56_011755.

Name of this pathway: Butanoate metabolism - Kinneretia aquatilis
KEGG pathway paqa00650
Class: Metabolism > Carbohydrate metabolism
